# Xylene degradation - Streptomyces pristinaespiralis
KEGG pathway spri00622
Organism: Streptomyces pristinaespiralis (Prokaryotes > Bacteria > Actinomycetota > Streptomyces)
Derived from the reference map by orthology, which does not show that the pathway is active here.
Class: Metabolism > Xenobiotics biodegradation and metabolism

## Reactions
  p-Tolualdehyde => Toluate. p-Tolualdehyde + NADP+ + H2O <=> Toluate + NADPH + H+ (R05289, EC 1.2.1.28). Catalysed by benzaldehyde dehydrogenase (NAD): SPRI_3478.
  2-Methylbenzaldehyde => o-Toluate. 2-Methylbenzaldehyde + NADP+ + H2O <=> o-Toluate + NADPH + H+ (R05663, EC 1.2.1.28). Catalysed by benzaldehyde dehydrogenase (NAD): SPRI_3478.
  3-Methylbenzaldehyde => m-Methylbenzoate. 3-Methylbenzaldehyde + NADP+ + H2O <=> m-Methylbenzoate + NADPH + H+ (R05664, EC 1.2.1.28). Catalysed by benzaldehyde dehydrogenase (NAD): SPRI_3478.
  2-Hydroxy-5-methyl-cis,cis-muconate <=> 2-Oxo-5-methyl-cis-muconate (R05389, EC 5.3.2.6). Catalysed by 4-oxalocrotonate tautomerase: SPRI_0311, SPRI_7042.
